AGORA2 Streptococcus salivarius DSM 20560: genome-scale metabolic model of Streptococcus salivarius DSM 20560 (version 2.01)
AGORA2 reconstructs the metabolism of human-associated microbes: drafts from KBase/ModelSEED refined with the DEMETER pipeline (Heinken et al. 2023, PMID 36658342).

The model has 939 reactions, 852 metabolites and 524 genes. Metabolites by compartment: cytosol 750, extracellular space 102.

Subsystems (reactions, genes):
- Glycerophospholipid metabolism: 113, 13
- Exchange/demand reaction: 113, 110
- Transport, extracellular: 112, 82
- Fatty acid synthesis: 77, 3
- Nucleotide interconversion: 54, 23
- Cell wall biosynthesis: 47, 21
- Glycolysis/gluconeogenesis: 28, 29
- Pyrimidine synthesis: 23, 17
- Valine, leucine, and isoleucine metabolism: 22, 13
- Methionine and cysteine metabolism: 22, 17
- Folate metabolism: 20, 13
- Peptide metabolism: 18, 2
- Starch and sucrose metabolism: 17, 7
- Arginine and proline metabolism: 14, 10
- Pyruvate metabolism: 14, 18
- Ubiquinone and other terpenoid-quinone biosynthesis: 13, 0
- NAD metabolism: 13, 10
- Purine synthesis: 11, 10
- Glycine, serine, alanine, and threonine metabolism: 11, 10
- Pyrimidine catabolism: 11, 7
- Aminosugar metabolism: 10, 9
- Histidine metabolism: 10, 11
- Phenylalanine metabolism: 10, 11
- Pentose phosphate pathway: 10, 9
- Purine catabolism: 9, 8
- Terpenoid backbone biosynthesis: 9, 0
- CoA synthesis: 8, 7
- Alanine and aspartate metabolism: 8, 8
- Tryptophan metabolism: 8, 7
- Vitamin B6 metabolism: 7, 6
- Citric acid cycle: 7, 2
- Vitamin B12 metabolism: 6, 0
- Butanoate metabolism: 5, 9
- Reactions with no subsystem: 5, 6
- Squalene and cholesterol synthesis: 5, 5
- Vitamin B2 metabolism: 5, 6
- Lysine metabolism: 4, 3
- Urea cycle: 4, 3
- Nucleotide salvage pathway: 4, 4
- Glutathione metabolism: 4, 4
- Fructose and mannose metabolism: 4, 4
- Cholesterol metabolism: 3, 2
- Glutamate metabolism: 3, 3
- Inositol phosphate metabolism: 3, 1
- Propanoate metabolism: 3, 3
- Tyrosine metabolism: 3, 5
- Unassigned: 3, 3
- Fatty acid oxidation: 2, 3
- Heme synthesis: 2, 2
- Nucleotide sugar metabolism: 2, 2
- Galactose metabolism: 2, 3
- ROS detoxification: 2, 2
- Thiamine metabolism: 2, 2
- Benzoate degradation: 1, 1
- Pentose and glucuronate interconversions: 1, 1
- Biotin metabolism: 1, 3
- Aminobenzoate degradation: 1, 1
- tRNA Charging: 1, 1
- Tetrahydrobiopterin metabolism: 1, 1
- Miscellaneous: 1, 2
- Glyoxylate and dicarboxylate metabolism: 1, 1
- Oxidative phosphorylation: 1, 1
- Plant polysaccharide degradation: 1, 1
- Lipoate metabolism: 1, 1
- Lipopolysaccharide biosynthesis: 1, 1
- Others: 1, 1
- Sulfur metabolism: 1, 3